Metabolism of xenobiotics by cytochrome P450 - Charadrius vociferus (killdeer)
KEGG pathway cvf00980
Organism: Charadrius vociferus (killdeer) (Eukaryotes > Animals > Birds > other Neoaves)
The steps and any description are KEGG's general ones. This genome's genes are matched to them by orthology.
Class: Metabolism > Xenobiotics biodegradation and metabolism

Reactions:
- (1R,2S)-Naphthalene 1,2-oxide => (1R)-Hydroxy-(2R)-glutathionyl-1,2-dihydronaphthalene. (1R,2S)-Naphthalene 1,2-oxide + Glutathione <=> (1R)-Hydroxy-(2R)-glutathionyl-1,2-dihydronaphthalene (R07002, EC 2.5.1.18). Catalysed by glutathione S-transferase: MGST2 (104292757), 104283383, MGST1 (104281624), 104283900, 104283901, 104283902, 104283903, MGST3 (104293334), 104293709, GSTT2 (104293710); prostaglandin-H2 D-isomerase / glutathione transferase: HPGDS (104284634); glutathione S-transferase kappa 1: GSTK1 (104293283).
- (1R,2S)-Naphthalene 1,2-oxide => 1,2-Dihydronaphthalene-1,2-diol. (1R,2S)-Naphthalene 1,2-oxide + H2O <=> 1,2-Dihydronaphthalene-1,2-diol (R07013, EC 3.3.2.9). Catalysed by microsomal epoxide hydrolase: 104282324, EPHX1 (104294655).
- (1S,2R)-Naphthalene 1,2-oxide => (1R)-Glutathionyl-(2R)-hydroxy-1,2-dihydronaphthalene. (1S,2R)-Naphthalene 1,2-oxide + Glutathione <=> (1R)-Glutathionyl-(2R)-hydroxy-1,2-dihydronaphthalene (R07003, EC 2.5.1.18). Catalysed by glutathione S-transferase: MGST2, 104283383, MGST1, 104283900, 104283901, 104283902, 104283903, MGST3, 104293709, GSTT2; prostaglandin-H2 D-isomerase / glutathione transferase: HPGDS; glutathione S-transferase kappa 1: GSTK1.
- (1S,2R)-Naphthalene 1,2-oxide => (1S)-Hydroxy-(2S)-glutathionyl-1,2-dihydronaphthalene. (1S,2R)-Naphthalene 1,2-oxide + Glutathione <=> (1S)-Hydroxy-(2S)-glutathionyl-1,2-dihydronaphthalene (R07004, EC 2.5.1.18). Catalysed by glutathione S-transferase: MGST2, 104283383, MGST1, 104283900, 104283901, 104283902, 104283903, MGST3, 104293709, GSTT2; prostaglandin-H2 D-isomerase / glutathione transferase: HPGDS; glutathione S-transferase kappa 1: GSTK1.
- (1S,2R)-Naphthalene 1,2-oxide => 1,2-Dihydronaphthalene-1,2-diol. (1S,2R)-Naphthalene 1,2-oxide + H2O <=> 1,2-Dihydronaphthalene-1,2-diol (R07014, EC 3.3.2.9). Catalysed by microsomal epoxide hydrolase: 104282324, EPHX1.
- 1-Nitronaphthalene-7,8-oxide => 1-Nitro-7-hydroxy-8-glutathionyl-7,8-dihydronaphthalene. 1-Nitronaphthalene-7,8-oxide + Glutathione <=> 1-Nitro-7-hydroxy-8-glutathionyl-7,8-dihydronaphthalene (R07023, EC 2.5.1.18). Catalysed by glutathione S-transferase: MGST2, 104283383, MGST1, 104283900, 104283901, 104283902, 104283903, MGST3, 104293709, GSTT2; prostaglandin-H2 D-isomerase / glutathione transferase: HPGDS; glutathione S-transferase kappa 1: GSTK1.
- 1-Nitronaphthalene-7,8-oxide => 1-Nitro-7-glutathionyl-8-hydroxy-7,8-dihydronaphthalene. 1-Nitronaphthalene-7,8-oxide + Glutathione <=> 1-Nitro-7-glutathionyl-8-hydroxy-7,8-dihydronaphthalene (R07024, EC 2.5.1.18). Catalysed by glutathione S-transferase: MGST2, 104283383, MGST1, 104283900, 104283901, 104283902, 104283903, MGST3, 104293709, GSTT2; prostaglandin-H2 D-isomerase / glutathione transferase: HPGDS; glutathione S-transferase kappa 1: GSTK1.
- 1-Nitronaphthalene-5,6-oxide => 1-Nitro-5-hydroxy-6-glutathionyl-5,6-dihydronaphthalene. 1-Nitronaphthalene-5,6-oxide + Glutathione <=> 1-Nitro-5-hydroxy-6-glutathionyl-5,6-dihydronaphthalene (R07025, EC 2.5.1.18). Catalysed by glutathione S-transferase: MGST2, 104283383, MGST1, 104283900, 104283901, 104283902, 104283903, MGST3, 104293709, GSTT2; prostaglandin-H2 D-isomerase / glutathione transferase: HPGDS; glutathione S-transferase kappa 1: GSTK1.
- 1-Nitronaphthalene-5,6-oxide => 1-Nitro-5-glutathionyl-6-hydroxy-5,6-dihydronaphthalene. 1-Nitronaphthalene-5,6-oxide + Glutathione <=> 1-Nitro-5-glutathionyl-6-hydroxy-5,6-dihydronaphthalene (R07026, EC 2.5.1.18). Catalysed by glutathione S-transferase: MGST2, 104283383, MGST1, 104283900, 104283901, 104283902, 104283903, MGST3, 104293709, GSTT2; prostaglandin-H2 D-isomerase / glutathione transferase: HPGDS; glutathione S-transferase kappa 1: GSTK1.
- 1-Nitronaphthalene-5,6-oxide => 1-Nitro-5,6-dihydroxy-dihydronaphthalene. 1-Nitronaphthalene-5,6-oxide + H2O <=> 1-Nitro-5,6-dihydroxy-dihydronaphthalene (R07027, EC 3.3.2.9). Catalysed by microsomal epoxide hydrolase: 104282324, EPHX1.
- Bromobenzene-3,4-oxide => 3,4-Dihydro-3-hydroxy-4-S-glutathionyl bromobenzene. Bromobenzene-3,4-oxide + Glutathione <=> 3,4-Dihydro-3-hydroxy-4-S-glutathionyl bromobenzene (R07069, EC 2.5.1.18). Catalysed by glutathione S-transferase: MGST2, 104283383, MGST1, 104283900, 104283901, 104283902, 104283903, MGST3, 104293709, GSTT2; prostaglandin-H2 D-isomerase / glutathione transferase: HPGDS; glutathione S-transferase kappa 1: GSTK1.
- Bromobenzene-3,4-oxide => Bromobenzene-3,4-dihydrodiol. Bromobenzene-3,4-oxide + H2O <=> Bromobenzene-3,4-dihydrodiol (R07071, EC 3.3.2.9). Catalysed by microsomal epoxide hydrolase: 104282324, EPHX1.
- Bromobenzene-2,3-oxide => 2,3-Dihydro-2-S-glutathionyl-3-hydroxy bromobenzene. Bromobenzene-2,3-oxide + Glutathione <=> 2,3-Dihydro-2-S-glutathionyl-3-hydroxy bromobenzene (R07070, EC 2.5.1.18). Catalysed by glutathione S-transferase: MGST2, 104283383, MGST1, 104283900, 104283901, 104283902, 104283903, MGST3, 104293709, GSTT2; prostaglandin-H2 D-isomerase / glutathione transferase: HPGDS; glutathione S-transferase kappa 1: GSTK1.
- Bromobenzene-2,3-oxide => Bromobenzene-2,3-dihydrodiol. Bromobenzene-2,3-oxide + H2O <=> Bromobenzene-2,3-dihydrodiol (R07072, EC 3.3.2.9). Catalysed by microsomal epoxide hydrolase: 104282324, EPHX1.
- Benzo[a]pyrene-7,8-oxide => Benzo[a]pyrene-7,8-dihydrodiol. Benzo[a]pyrene-7,8-oxide + H2O <=> Benzo[a]pyrene-7,8-dihydrodiol (R07082, EC 3.3.2.9). Catalysed by microsomal epoxide hydrolase: 104282324, EPHX1.
- Benzo[a]pyrene-7,8-dihydrodiol => 7,8-Dihydro-7-hydroxy-8-S-glutathionyl-benzo[a]pyrene. Benzo[a]pyrene-7,8-dihydrodiol + Glutathione <=> 7,8-Dihydro-7-hydroxy-8-S-glutathionyl-benzo[a]pyrene + H2O (R07084, EC 2.5.1.18). Catalysed by glutathione S-transferase: MGST2, 104283383, MGST1, 104283900, 104283901, 104283902, 104283903, MGST3, 104293709, GSTT2; prostaglandin-H2 D-isomerase / glutathione transferase: HPGDS; glutathione S-transferase kappa 1: GSTK1.
- Benzo[a]pyrene-4,5-oxide => 4,5-Dihydro-4-hydroxy-5-S-glutathionyl-benzo[a]pyrene. Benzo[a]pyrene-4,5-oxide + Glutathione <=> 4,5-Dihydro-4-hydroxy-5-S-glutathionyl-benzo[a]pyrene (R07083, EC 2.5.1.18). Catalysed by glutathione S-transferase: MGST2, 104283383, MGST1, 104283900, 104283901, 104283902, 104283903, MGST3, 104293709, GSTT2; prostaglandin-H2 D-isomerase / glutathione transferase: HPGDS; glutathione S-transferase kappa 1: GSTK1.
- 2,2-Dichloroacetaldehyde => S-(2,2-Dichloro-1-hydroxy)ethyl glutathione. 2,2-Dichloroacetaldehyde + Glutathione <=> S-(2,2-Dichloro-1-hydroxy)ethyl glutathione (R07091, EC 2.5.1.18). Catalysed by glutathione S-transferase: MGST2, 104283383, MGST1, 104283900, 104283901, 104283902, 104283903, MGST3, 104293709, GSTT2; prostaglandin-H2 D-isomerase / glutathione transferase: HPGDS; glutathione S-transferase kappa 1: GSTK1.
- 1,1-Dichloroethylene epoxide => 2-(S-Glutathionyl)acetyl chloride. 1,1-Dichloroethylene epoxide + Glutathione <=> 2-(S-Glutathionyl)acetyl chloride + Hydrochloric acid (R07092, EC 2.5.1.18). Catalysed by glutathione S-transferase: MGST2, 104283383, MGST1, 104283900, 104283901, 104283902, 104283903, MGST3, 104293709, GSTT2; prostaglandin-H2 D-isomerase / glutathione transferase: HPGDS; glutathione S-transferase kappa 1: GSTK1.
- 2-(S-Glutathionyl)acetyl chloride => 2-(S-Glutathionyl)acetyl glutathione. 2-(S-Glutathionyl)acetyl chloride + Glutathione <=> 2-(S-Glutathionyl)acetyl glutathione + Hydrochloric acid (R07094, EC 2.5.1.18). Catalysed by glutathione S-transferase: MGST2, 104283383, MGST1, 104283900, 104283901, 104283902, 104283903, MGST3, 104293709, GSTT2; prostaglandin-H2 D-isomerase / glutathione transferase: HPGDS; glutathione S-transferase kappa 1: GSTK1.
- Chloroacetyl chloride => S-(2-Chloroacetyl)glutathione. Chloroacetyl chloride + Glutathione <=> S-(2-Chloroacetyl)glutathione + Hydrochloric acid (R07093, EC 2.5.1.18). Catalysed by glutathione S-transferase: MGST2, 104283383, MGST1, 104283900, 104283901, 104283902, 104283903, MGST3, 104293709, GSTT2; prostaglandin-H2 D-isomerase / glutathione transferase: HPGDS; glutathione S-transferase kappa 1: GSTK1.
- Chloral hydrate => Trichloroacetate. Chloral hydrate + NAD+ <=> Trichloroacetate + NADH + H+ (R07104, EC 1.2.1.5). Catalysed by aldehyde dehydrogenase (NAD(P)+): 104293649, 104293650.
- Chloral hydrate => Trichloroethanol. Chloral hydrate + NADH + H+ <=> Trichloroethanol + NAD+ + H2O (R07105, EC 1.1.1.1). Catalysed by S-(hydroxymethyl)glutathione dehydrogenase / alcohol dehydrogenase: ADH5 (104284657); alcohol dehydrogenase 1/7: 104284587, 104288875, 104288876.
- Trichloroethanol <=> Trichloroethanol glucuronide. Trichloroethanol + UDP-glucuronate <=> Trichloroethanol glucuronide + UDP (R07106, EC 2.4.1.17). Catalysed by glucuronosyltransferase: 104282989, 104287145, 104287152, 104287154, 104287155.
- Trichloroethene => S-(1,2-Dichlorovinyl)glutathione. Trichloroethene + Glutathione <=> S-(1,2-Dichlorovinyl)glutathione + Hydrochloric acid (R07100, EC 2.5.1.18). Catalysed by glutathione S-transferase: MGST2, 104283383, MGST1, 104283900, 104283901, 104283902, 104283903, MGST3, 104293709, GSTT2; prostaglandin-H2 D-isomerase / glutathione transferase: HPGDS; glutathione S-transferase kappa 1: GSTK1.
- 2-Bromoacetaldehyde => S-(Formylmethyl)glutathione. 2-Bromoacetaldehyde + Glutathione <=> S-(Formylmethyl)glutathione + Hydrobromic acid (R07116, EC 2.5.1.18). Catalysed by glutathione S-transferase: MGST2, 104283383, MGST1, 104283900, 104283901, 104283902, 104283903, MGST3, 104293709, GSTT2; prostaglandin-H2 D-isomerase / glutathione transferase: HPGDS; glutathione S-transferase kappa 1: GSTK1.
- 1,2-Dibromoethane => Glutathione episulfonium ion. 1,2-Dibromoethane + Glutathione + H+ <=> Glutathione episulfonium ion + 2 Hydrobromic acid (R07113, EC 2.5.1.18). Catalysed by glutathione S-transferase: MGST2, 104283383, MGST1, 104283900, 104283901, 104283902, 104283903, MGST3, 104293709, GSTT2; prostaglandin-H2 D-isomerase / glutathione transferase: HPGDS; glutathione S-transferase kappa 1: GSTK1.
- Aflatoxin B1-exo-8,9-epoxide => Aflatoxin B1exo-8,9-epoxide-GSH. Aflatoxin B1-exo-8,9-epoxide + Glutathione <=> Aflatoxin B1exo-8,9-epoxide-GSH (R09409, EC 2.5.1.18). Catalysed by glutathione S-transferase: MGST2, 104283383, MGST1, 104283900, 104283901, 104283902, 104283903, MGST3, 104293709, GSTT2; prostaglandin-H2 D-isomerase / glutathione transferase: HPGDS; glutathione S-transferase kappa 1: GSTK1.
- Aflatoxin B1-exo-8,9-epoxide => Aflatoxin B1 diol. Aflatoxin B1-exo-8,9-epoxide + H2O <=> Aflatoxin B1 diol (R09410, EC 3.3.2.9). Catalysed by microsomal epoxide hydrolase: 104282324, EPHX1.
- Aflatoxin B1 dialdehyde <=> 1,2,3,4-Tetrahydro-alpha,7-dihydroxy-beta-(hydroxymethyl)-9-methoxy-3,4-dioxocyclopenta[c][1]benzopyran-6-propanal (R09412). Catalysed by aflatoxin B1 aldehyde reductase: AKR7A2 (104290827).
- 1,2,3,4-Tetrahydro-alpha,7-dihydroxy-beta-(hydroxymethyl)-9-methoxy-3,4-dioxocyclopenta[c][1]benzopyran-6-propanal <=> 6-[2,3-Dihydroxy-1-(hydroxymethyl)propyl]-1,2-dihydro-7-hydroxy-9-methoxy-cyclopenta[c][1]benzopyran-3,4-dione (R09414). Catalysed by aflatoxin B1 aldehyde reductase: AKR7A2.
- Aflatoxin B1 dialdehyde <=> alpha-(1,2-Dihydroxyethyl)-1,2,3,4-tetrahydro-7-hydroxy-9-methoxy-3,4-dioxocyclopenta[c][1]benzopyran-6-acetaldehyde (R09413). Catalysed by aflatoxin B1 aldehyde reductase: AKR7A2.
- alpha-(1,2-Dihydroxyethyl)-1,2,3,4-tetrahydro-7-hydroxy-9-methoxy-3,4-dioxocyclopenta[c][1]benzopyran-6-acetaldehyde <=> 6-[2,3-Dihydroxy-1-(hydroxymethyl)propyl]-1,2-dihydro-7-hydroxy-9-methoxy-cyclopenta[c][1]benzopyran-3,4-dione (R09415). Catalysed by aflatoxin B1 aldehyde reductase: AKR7A2.
- 1a,11b-Dihydro-4,9-dimethylbenz[a]anthra[3,4-b]oxirene => trans-3,4-Dihydro-3,4-dihydroxy-7,12-dimethylbenz[a]anthracene. 1a,11b-Dihydro-4,9-dimethylbenz[a]anthra[3,4-b]oxirene + H2O <=> trans-3,4-Dihydro-3,4-dihydroxy-7,12-dimethylbenz[a]anthracene (R09417, EC 3.3.2.9). Catalysed by microsomal epoxide hydrolase: 104282324, EPHX1.
- 4-(N-Nitrosomethylamino)-1-(3-pyridyl)-1-butanone => 4-(Methylnitrosamino)-1-(3-pyridyl)-1-butanol. 4-(N-Nitrosomethylamino)-1-(3-pyridyl)-1-butanone + NADPH + H+ <=> 4-(Methylnitrosamino)-1-(3-pyridyl)-1-butanol + NADP+ (R09420, EC 1.1.1.146, 1.1.1.184). Catalysed by carbonyl reductase 1: 104292004; corticosteroid 11-beta-dehydrogenase isozyme 1: 104289477, HSD11B1 (104289502), HSD11B1L (104294380).
- Links 4-(Methylnitrosamino)-1-(3-pyridyl)-1-butanol and 4-(Methylnitrosamino)-1-(3-pyridyl)-1-butanol glucuronide. 4-(Methylnitrosamino)-1-(3-pyridyl)-1-butanol + UDP-glucuronate <=> 4-(Methylnitrosamino)-1-(3-pyridyl)-1-butanol glucuronide + UDP (R09426, EC 2.4.1.17). Catalysed by glucuronosyltransferase: 104282989, 104287145, 104287152, 104287154, 104287155.
- Links 4-(Methylnitrosamino)-1-(3-pyridyl)-1-butanol and NNAL-N-glucuronide. 4-(Methylnitrosamino)-1-(3-pyridyl)-1-butanol + UDP-glucuronate <=> NNAL-N-glucuronide + UDP (R09427, EC 2.4.1.17). Catalysed by glucuronosyltransferase: 104282989, 104287145, 104287152, 104287154, 104287155.
- 7,12-Dimethylbenz[a]anthracene 5,6-oxide => trans-5,6-Dihydro-5,6-dihydroxy-7,12-dimethylbenz[a]anthracene. 7,12-Dimethylbenz[a]anthracene 5,6-oxide + H2O <=> trans-5,6-Dihydro-5,6-dihydroxy-7,12-dimethylbenz[a]anthracene (R09443, EC 3.3.2.9). Catalysed by microsomal epoxide hydrolase: 104282324, EPHX1.
